Cell wall organisation > cutin and suberin > cuticular lipid formation > monoacylglyceryl ester monomer biosynthesis
Glycine max, MapMan bin assignment (MapMan store resource 533)

Identifier: 21.9.1.5
Parent bin: Cell wall organisation > cutin and suberin > cuticular lipid formation
Child terms with annotated genes: Cell wall organisation > cutin and suberin > cuticular lipid formation > monoacylglyceryl ester monomer biosynthesis > cutin sn-glycerol-3-phosphate acyltransferase (6); Cell wall organisation > cutin and suberin > cuticular lipid formation > monoacylglyceryl ester monomer biosynthesis > suberin sn-glycerol-3-phosphate acyltransferase (2)

Cell wall organisation > cutin and suberin > cuticular lipid formation > monoacylglyceryl ester monomer biosynthesis > cutin sn-glycerol-3-phosphate acyltransferase (6):
- LOC100808918 (glycerol-3-phosphate 2-O-acyltransferase 6)
- LOC100817242 (glycerol-3-phosphate 2-O-acyltransferase 6)
- LOC100776240 (glycerol-3-phosphate 2-O-acyltransferase 6)
- LOC100783292 (probable glycerol-3-phosphate acyltransferase 8)
- LOC100795122 (glycerol-3-phosphate 2-O-acyltransferase 6)
- LOC100794137 (probable glycerol-3-phosphate acyltransferase 8)

Cell wall organisation > cutin and suberin > cuticular lipid formation > monoacylglyceryl ester monomer biosynthesis > suberin sn-glycerol-3-phosphate acyltransferase (2):
- LOC100808027 (glycerol-3-phosphate acyltransferase 5)
- LOC100788698 (glycerol-3-phosphate acyltransferase 5)
